Phosphate and sulfur in Herbiconiux solani NBRC 106740
Subsystem of EMBL GEMs Herbiconiux solani NBRC 106740, a genome-scale metabolic model of Herbiconiux solani NBRC 106740. It holds 4 reactions and 1 gene.
The model file names no subsystems; reactions are grouped by the subsystem or pathway that their identifiers have in BiGG, VMH, KEGG or MetaCyc, so a group may be only a fragment of its pathway.

reaction | equation | compartment | EC | gene rule | PMID
FDMO_1: FmnRD dependent monooxygenase  methanesulfonate | Methanesulfonate + O2 + Flavin mononucleotide reduced -> Formaldehyde + FMN + H+ + H2O + Sulfite | cytosol | - | WP_066043181.1 | -
SULR_1: Sulfite reductase  NADPH2 | 4 H+ + 3 NADPH + Sulfite -> 3 H2O + Hydrogen sulfide + 3 NADP+ | cytosol | 1.8.1.2 | - | -
FDMO3_1: FMN dependent monooxygenase  hexanesulfonate | O2 + Flavin mononucleotide reduced + Hexanesulfonate -> FMN + H+ + H2O + Sulfite + Hexanal | cytosol | - | WP_066043181.1 | -
FDMO4_1: FMN dependent monooxygenase  taurine | O2 + Taurine + Flavin mononucleotide reduced -> FMN + H+ + H2O + Sulfite + Aminoacetaldehyde | cytosol | - | WP_066043181.1 | -